Gut microbiome atlas model msp_0926: Tryptophan metabolism
Organism: unclassified Dialister (metagenomic species pangenome msp_0926)
4 reactions.
The model file names no subsystems; reactions are grouped by the subsystem or pathway that their identifiers have in BiGG, VMH, KEGG or MetaCyc, so a group may be only a fragment of its pathway.

reaction | equation | compartment | EC | gene rule | PMID
rxn01937: Indole-3-acetaldehyde:NAD+ oxidoreductase | H2O + NAD + Indoleacetaldehyde -> NADH + 2 H+ + Indoleacetate | cytosol | 1.2.1.3 | - | -
rxn02219: 3-Indoleacetonitrile aminohydrolase | 2 H2O + 3-Indoleacetonitrile <-> NH3 + Indoleacetate | cytosol | 3.5.5.1 | - | -
rxn02222: Indole-3-acetamide amidohydrolase | H2O + Indole-3-acetamide -> NH3 + Indoleacetate | cytosol | 3.5.1.4 | - | -
rxn03354: 5-Hydroxyindoleacetaldehyde:NAD+ oxidoreductase | H2O + NAD + 5-Hydroxyindoleacetaldehyde -> NADH + 2 H+ + 5-Hydroxyindoleacetate | cytosol | 1.2.1.3 | - | -